Lipopolysaccharide biosynthesis - Pseudoalteromonas issachenkonii
KEGG pathway pia00540
Organism: Pseudoalteromonas issachenkonii (Prokaryotes > Bacteria > other Gammaproteobacteria > Pseudoalteromonas)
Projected from a reference pathway through KEGG orthologs, so not all of it need apply to this organism.
Only part of this genome's gene assignments is listed here.
Class: Metabolism > Glycan biosynthesis and metabolism

Reactions:
  UDP-N-acetyl-alpha-D-glucosamine => UDP-3-O-(3-hydroxytetradecanoyl)-N-acetylglucosamine. (3R)-3-Hydroxytetradecanoyl-[acyl-carrier protein] + UDP-N-acetyl-alpha-D-glucosamine <=> Acyl-carrier protein + UDP-3-O-(3-hydroxytetradecanoyl)-N-acetylglucosamine (R04567, EC 2.3.1.129). Catalysed by UDP-N-acetylglucosamine acyltransferase: PI2015_2040.
